coenzyme A biosynthesis I (prokaryotic)

Organism: Amaranthus hypochondriacus
Source: AhypochondriacusCyc enzyme list, placed on PMN pathways by enzyme name (computationally predicted pathway/genome database)

Steps:
1. (R)-4'-phosphopantothenate + L-cysteine + CTP => (R)-4'-phosphopantothenoyl-L-cysteine + diphosphate + CMP + H+ (EC 6.3.2.5; P-PANTOCYSLIG-RXN)
   enzyme: phosphopantothenoylcysteine synthetase, encoded by AH008813
2. H+ + (R)-4'-phosphopantothenoyl-L-cysteine => 4'-phosphopantetheine + CO2 (EC 4.1.1.36; P-PANTOCYSDECARB-RXN)
   enzyme: 4'-phosphopantothenoylcysteine decarboxylase, encoded by AH001990, AH019275, AH015398
3. H+ + 4'-phosphopantetheine + ATP => 3'-dephospho-CoA + diphosphate (EC 2.7.7.3; PANTEPADENYLYLTRAN-RXN)
   enzyme: pantetheine-phosphate adenylyltransferase, encoded by AH005758
4. 3'-dephospho-CoA + ATP => coenzyme A + ADP + H+ (EC 2.7.1.24; DEPHOSPHOCOAKIN-RXN)
   enzyme: dephospho-CoA kinase, encoded by AH002138, AH002139

Genes (7): AH008813, AH001990, AH019275, AH015398, AH005758, AH002138, AH002139

Identifier: COA-PWY
Synonyms: CoA biosynthesis
Pathway class: Coenzyme A Biosynthesis
Linked pathways: (R)-4'-phosphopantothenate -> phosphopantothenate biosynthesis I; 3'-dephospho-CoA -> citrate lyase activation
Evidence in the reference record: experimental

Summary (from the reference record of this pathway):
General background: Coenzyme A (CoA) is a cofactor of ubiquitous occurrence in plants, bacteria and animals needed in a large number of enzymatic reactions central to intermediary metabolism, including the oxidation of fatty acids, carbohydrates, and amino acids. Coenzyme A is the common acyl carrier in prokaryotic and eukaryotic cells required for a multitude of reactions for both biosynthetic and degradative pathways amongst others forming derivatives that are key intermediates in energy metabolism [PMID 16415216]. The biosynthesis of CoA is of equal importance with regard to its recognition as a target for antibacterial drug discovery and to the association of human neurodegenerative disorder with mutations in pantothenate kinase [PMID 15893380]. About the pathway: The biosynthesis of CoA is carried out from pantothenate in five enzymatic steps. All of the enzymes involved have been recently identified in Arabidopsis thaliana and the metabolic sequence confirmed in vitro by combining the recombinant enzymes [PMID 12860978]. Pantothenate kinase, the enzyme catalyzing the first step, phosphorylates 4'-phosphopantothenate to 4'-phosphopantothenate followed by the addition of cysteine resulting in the formation of (R)-4'-phospho-N-pantothenoylcysteine (PPC). PPC is decarboxylated in the next reaction to 4'-phosphopantetheine and then in two successive reactions converted to CoA by the enzymatic action of 4'-phosphopantetheine adenylyltransferase and dephospho-CoA kinase [PMID 12860978] [PMID 12614618]. The reactions in the biosynthetic route towards CoA parallel the reaction sequence obtained in bacteria but differ regarding the functionality of the involved enzymes. In plants every step is catalyzed by single monofunctional enzymes, whereas in bacteria and mammals bifunctional enzymes are employed [PMID 16415216].
